Protein homeostasis > ubiquitin-proteasome system > ubiquitin-fold protein deconjugation > SUMO deconjugation > peptidase (DeSI)
Vanilla planifolia, MapMan bin assignment (PLAZA 5.0)

Identifier: 19.2.3.2.5
Parent bin: Protein homeostasis > ubiquitin-proteasome system > ubiquitin-fold protein deconjugation > SUMO deconjugation

Genes assigned to this bin (1):
- HPP92_008969
